CTP biosynthesis via salvage pathway in Aeromonas simiae

Class: Pyrimidine metabolism. Proteins placed by automatic annotation (unreviewed entries).

Sub-pathway: CTP from cytidine
Step 1 of 3: uridine/cytidine kinase (EC 2.7.1.48). Genes: udk (FE240_08100, A0A5J6WXP4)
  uridine + ATP = UMP + ADP + H(+) [RHEA:16825]
  cytidine + ATP = CMP + ADP + H(+) [RHEA:24674]
